Organism: Tepidimonas taiwanensis. Proteins placed by automatic annotation (unreviewed entries).

Other members. Genes: Ttaiw_00619 (A0A554XC45)

Pathway: lacto-N-neotetraose biosynthesis (glycan metabolism) in Tepidimonas taiwanensis.
